Organism: Brassica napus

Inferred computationally, by protein orthology, from the curated rice pathway; names of forms and residue numbers follow that pathway's proteins.

Steps, following the curated links (steps without a link are placed after those that make their inputs):

(1) Conversion of L-Phe into phenylpyruvate utilizing 2-oxo-glutarate
L-Phe + 2OG => L-Glu + phenylpyruvate
Compartment: cytosol
Where:
  L-Phe = L-phenylalanine zwitterion
  2OG = 2-oxoglutarate(2-)
  L-Glu = L-glutamate(1-)
  phenylpyruvate = keto-phenylpyruvic acid

(2) Conversion of cytosolic phenylpyruvate into phenylacetaldehyde
phenylpyruvate => CO2 + Phenylacetaldehyde
Compartment: cytosol
Enzyme or catalyst: Homologues of PDC2, phenylpyruvate decarboxylase activity (EC 4.1.1.43)
Where:
  Homologues of PDC2 = any of GSBRNA2T00032432001, GSBRNA2T00095381001, LOC106411347, GSBRNA2T00093392001, GSBRNA2T00018580001, GSBRNA2T00057653001, LOC106423972
Follows, from another pathway: aromatic amino acid transferase
Leads to: step 3

(3) Conversion of cytosolic phenylacetaldehyde into phenylethanol
Phenylacetaldehyde + NADH => NAD+ + 2-phenylethanol
Compartment: cytosol
Enzyme or catalyst: Homologues of ADH, alcohol dehydrogenase (NAD+) activity (EC 1.1.1.1)
Where:
  Homologues of ADH = any of LOC106356941, GSBRNA2T00146534001, LOC106386015, GSBRNA2T00147859001

Participating genes (11): GSBRNA2T00018580001, GSBRNA2T00032432001, GSBRNA2T00057653001, GSBRNA2T00093392001, GSBRNA2T00095381001, GSBRNA2T00146534001, GSBRNA2T00147859001, LOC106356941, LOC106386015, LOC106411347, LOC106423972

These steps make up the pathway: Phenylalanine degradation III
Plant Reactome R-BNA-1119267; GO: L-phenylalanine catabolic process (GO:0006559)

Part of: Amino acid catabolism